# Cell division > cell cycle organisation > metaphase to anaphase transition > Anaphase-Promoting Complex/Cyclosome (APC/C)-dependent ubiquitination > APC/C E3 ubiquitin protein ligase complex > arc lamp subcomplex > component APC7

Organism: Beta vulgaris subsp. vulgaris
Source: MapMan bin assignment (MapMan store resource 534)

Genes assigned to this bin (1):
- bv_003820_kwze

Identifier: 13.2.4.1.1.2.3
Parent bin: Cell division > cell cycle organisation > metaphase to anaphase transition > Anaphase-Promoting Complex/Cyclosome (APC/C)-dependent ubiquitination > APC/C E3 ubiquitin protein ligase complex > arc lamp subcomplex
